One subsystem of AGORA2 Lachnospiraceae nov ERR2221111, a genome-scale metabolic model of Lachnospiraceae nov ERR2221111, version 2.01: 7 reactions and 10 genes.
Reactions are grouped by the subsystem they have in other AGORA2 strains.

1. N-acetyl-L,L-diaminopimelate deacetylase, EC 3.5.1.47
   H2O + N6-Acetyl-LL-2,6-diaminoheptanedioate <-> LL-2,6-Diaminoheptanedioate + Acetate  (cytoplasm)
   Genes: ERR2221111.contigs.RAST.CDS.4933 or ERR2221111.contigs.RAST.CDS.4418 or ERR2221111.contigs.RAST.CDS.1006

2. L,L-diaminopimelate aminotransferase, EC 2.6.1.83
   LL-2,6-Diaminoheptanedioate + 2-Oxoglutarate <-> L-glutamate + H2O + H+ + 2,3,4,5-Tetrahydrodipicolinate  (cytoplasm)
   Genes: ERR2221111.contigs.RAST.CDS.5622

3. diaminopimelate epimerase, EC 5.1.1.7
   LL-2,6-Diaminoheptanedioate <-> meso-2,6-Diaminoheptanedioate  (cytoplasm)
   Genes: ERR2221111.contigs.RAST.CDS.5627 or ERR2221111.contigs.RAST.CDS.5623

4. diaminopimelate decarboxylase, EC 4.1.1.20
   meso-2,6-Diaminoheptanedioate + H+ -> CO2 + L-lysine  (cytoplasm)
   Genes: ERR2221111.contigs.RAST.CDS.5807 or ERR2221111.contigs.RAST.CDS.3613

5. Lysine 2,3-aminomutase (EC 5.4.3.2)
   L-lysine <-> (3S)-3,6-Diaminohexanoate  (cytoplasm)
   Genes: ERR2221111.contigs.RAST.CDS.2609

6. lysine decarboxylase, EC 4.1.1.18
   H+ + L-lysine -> 1,5-Diaminopentane + CO2  (cytoplasm)
   Genes: ERR2221111.contigs.RAST.CDS.929

7. L-2-Amino-6-oxopimelate conversion to 2,3,4,5-Tetrahydrodipicolinate (spontaneous)
   L-2-Amino-6-oxopimelate -> H2O + H+ + 2,3,4,5-Tetrahydrodipicolinate  (cytoplasm)

Genes: ERR2221111.contigs.RAST.CDS.5622, ERR2221111.contigs.RAST.CDS.4933, ERR2221111.contigs.RAST.CDS.4418, ERR2221111.contigs.RAST.CDS.1006, ERR2221111.contigs.RAST.CDS.5807, ERR2221111.contigs.RAST.CDS.3613, ERR2221111.contigs.RAST.CDS.5627, ERR2221111.contigs.RAST.CDS.5623, ERR2221111.contigs.RAST.CDS.2609, ERR2221111.contigs.RAST.CDS.929

Subsystem: Lysine metabolism